MapMan bin: Phytohormone action > auxin > transport > auxin efflux transporter (ABCB19)
Species: Oropetium thomaeum
Database: MapMan bin assignment (PLAZA 5.0)
Identifier: 11.2.4.3
Parent bin: Phytohormone action > auxin > transport

Genes assigned to this bin (2):
- Ot_Chr6_g01843
- Ot_Chr6_gn36824
